Lysine biosynthesis in Azospirillum brasilense Sp245
Subsystem of Path2Models BMID000000142399, a genome-scale metabolic model of Azospirillum brasilense Sp245. It holds 16 reactions and 21 genes.
The model assigns no subsystems; reactions are grouped by the KEGG pathway of their KEGG reaction, so a group may be only a fragment of its pathway. Arrows are two-way because the pipeline did not curate directions.

reaction | equation | compartment | EC | gene rule | PMID
MNXR861_i: ATP:L-aspartate 4-phosphotransferase | ATP + L-aspartate(1-) ⇌ 4-phosphonato-L-aspartic acid(2-) + ADP | intracellular | 2.7.2.4 | AZOBR_p1110049 | -
MNXR832_i: L-Aspartate-4-semialdehyde:NADP+ oxidoreductase (phosphorylating) | H(+) + 4-phosphonato-L-aspartic acid(2-) + NADPH ⇌ L-aspartate 4-semialdehyde + NADP(+) + phosphate | intracellular | 1.2.1.11 | AZOBR_200139 or AZOBR_p110079 | -
MNXR3044_i: L-Homoserine:NAD+ oxidoreductase | H(+) + NADH(2-) + L-aspartate 4-semialdehyde ⇌ L-homoserine zwitterion + NAD(+) | intracellular | 1.1.1.3 | AZOBR_100389 | -
MNXR3045_i: L-homoserine:NADP+ oxidoreductase | H(+) + L-aspartate 4-semialdehyde + NADPH ⇌ L-homoserine zwitterion + NADP(+) | intracellular | 1.1.1.3 | AZOBR_100389 | -
MNXR1556_i: 2,3,4,5-Tetrahydrodipicolinate:NADP+ oxidoreductase | H(+) + NADPH + (S)-2,3-dihydrodipicolinate ⇌ (S)-2,3,4,5-tetrahydrodipicolinate(2-) + NADP(+) | intracellular | 1.3.1.26 | AZOBR_10350 | -
MNXR15595_i: 2,3,4,5-Tetrahydrodipicolinate:NAD+ oxidoreductase | H(+) + NADH(2-) + (S)-2,3-dihydrodipicolinate ⇌ (S)-2,3,4,5-tetrahydrodipicolinate(2-) + NAD(+) | intracellular | 1.3.1.26 | AZOBR_10350 | -
MNXR5036_i: Succinyl-CoA:2,3,4,5-tetrahydropyridine-2,6-dicarboxylate N-succinyltransferase | H2O + (S)-2,3,4,5-tetrahydrodipicolinate(2-) + succinyl-CoA(5-) ⇌ CoA + L-2-succinylamino-6-oxoheptanedioate(3-) | intracellular | 2.3.1.117 | AZOBR_40179 | -
MNXR32377_i: N-Succinyl-L-2,6-diaminoheptanedioate:2-oxoglutarate amino-transferase | L-2-succinylamino-6-oxoheptanedioate(3-) + L-glutamate ⇌ N-(3-carboxylatopropionyl)-LL-2,6-diaminopimelate(2-) + 2-oxoglutarate | intracellular | 2.6.1.17 | AZOBR_p1110080 | -
MNXR2925_i: acetyl-CoA:2-oxoglutarate C-acetyltransferase (thioester-hydrolysing, carboxymethyl forming) | H2O + 2-oxoglutarate + acetyl-CoA(4-) ⇌ H(+) + (2R)-homocitrate + CoA | intracellular | 2.3.3.14, 4.1.3.21 | AZOBR_70111 | -
MNXR3441_i: 2-Hydroxybutane-1,2,4-tricarboxylate hydro-lyase | H2O + but-1-ene-1,2,4-tricarboxylate ⇌ (2R)-homocitrate | intracellular | 4.2.1.114, 4.2.1.36, 4.2.1.79 | AZOBR_40067 or AZOBR_p270031 | -
MNXR4792_i: N-Succinyl-LL-2,6-diaminoheptanedioate amidohydrolase | succinate(2-) + (2S,6S)-2,6-diaminopimelic acid dizwitterion ⇌ N-(3-carboxylatopropionyl)-LL-2,6-diaminopimelate(2-) + H2O | intracellular | 3.5.1.18 | AZOBR_40178 or AZOBR_p1110013 | -
MNXR61396_i: L-aspartate-4-semialdehyde hydro-lyase [adding pyruvate and cyclizing; (2S,4S)-4-hydroxy-2,3,4,5-tetrahydrodipicolinate-forming] | pyruvate + L-aspartate 4-semialdehyde ⇌ H(+) + H2O + (4S)-4-hydroxy-2,3,4,5-tetrahydro-(2S)-dipicolinate | intracellular | 4.3.3.-, 4.3.3.7 | AZOBR_110114 or AZOBR_p220047 or AZOBR_p310138 or AZOBR_p310227 or AZOBR_p440160 | -
MNXR5251_i: UDP-N-acetylmuramoyl-L-alanyl-D-glutamyl-meso-2,6-diaminoheptanedioate:D-alanyl-D-alanine ligase(ADP-forming) | H(+) + UDP-N-acetylmuramoyl-L-alanyl-D-glutamyl-6-carboxy-L-lysyl-D-alanyl-D-alanine + ADP + phosphate ⇌ UDP-N-acetylmuramoyl-L-alanyl-D-gamma-glutamyl-meso-2,6-diaminoheptanedioate(4-) + ATP + D-alanyl-D-alanine | intracellular | 6.3.2.10, 6.3.2.15 | AZOBR_180095 | -
MNXR5186_i: UDP-N-acetylmuramoyl-L-alanyl-D-glutamate:(L)-meso-2,6-diaminoheptanedioate gamma-ligase (ADP-forming) | H(+) + UDP-N-acetylmuramoyl-L-alanyl-D-gamma-glutamyl-meso-2,6-diaminoheptanedioate(4-) + ADP + phosphate ⇌ ATP + meso-2,6-diaminopimelic acid dizwitterion + UDP-N-acetylmuramoyl-L-alanyl-D-glutamate(4-) | intracellular | 6.3.2.13 | AZOBR_180094 | -
MNXR1432_i: LL-2,6-Diaminoheptanedioate 2-epimerase | (2S,6S)-2,6-diaminopimelic acid dizwitterion ⇌ meso-2,6-diaminopimelic acid dizwitterion | intracellular | 5.1.1.7 | AZOBR_200186 | -
MNXR1430_i: meso-2,6-diaminoheptanedioate carboxy-lyase (L-lysine-forming) | H(+) + meso-2,6-diaminopimelic acid dizwitterion ⇌ CO(2) + L-lysinium(1+) | intracellular | 4.1.1.20 | AZOBR_p140088 | -